Brucella abortus 149279
=======================

Carbohydrate-active enzymes of this genome, by CAZy family (locus or protein name [GenBank protein]).
Taxonomy ID: 235
Lineage: cellular organisms; Bacteria; Pseudomonadati; Pseudomonadota; Alphaproteobacteria; Hyphomicrobiales; Brucellaceae; Brucella/Ochrobactrum group; Brucella; Brucella melitensis group
Glycoside Hydrolases (GH) in 21 proteins; GlycosylTransferases (GT) in 25 proteins; Carbohydrate Esterases (CE) in 2 proteins; Carbohydrate-Binding Modules (CBM) in 1 proteins

GH3 (1): CK810_08045 [ATA10116.1]
GH23 (4): CK810_01160 [ATA09006.1]; CK810_05185 [ATA09661.1]; CK810_04830 [ATA09603.1]; CK810_09210 [ATA10311.1]
GH25 (2): CK810_05165 [ATA09658.1]; CK810_13905 [ATA11266.1]
GH26 (1): CK810_14200 [ATA11318.1]
GH73 (1): CK810_00180 [ATA08852.1]
GH102 (1): CK810_02050 [ATA09153.1]
GH103 (4): CK810_03285 [ATA09355.1]; CK810_12115 [ATA10974.1]; CK810_05160 [ATA09657.1]; CK810_01340 [ATA09036.1]
GH108 (2): CK810_08165 [ATA10137.1]; CK810_07485 [ATA10028.1]
GHnc (3): CK810_11460 [ATA10869.1]; CK810_06340 [ATA09846.1]; CK810_12110 [ATA10973.1]
GT2 (5): CK810_07765 [ATA10066.1]; CK810_12425 [ATA11029.1]; CK810_12285 [ATA11004.1]; CK810_14185 [ATA11315.1]; CK810_10900 [ATA10582.1]
GT4 (4): CK810_07495 [ATA10030.1]; CK810_08525 (fragment) [ATA10200.1]; CK810_04880 [ATA09610.1]; CK810_09715 [ATA10791.1]
GT19 (1): CK810_06600 [ATA09889.1]
GT25 (2): CK810_10780 [ATA10563.1]; CK810_04375 [ATA09527.1]
GT25+GT121 (1): CK810_09330 [ATA10331.1]
GT26 (1): CK810_12275 (fragment) [ATA11002.1]
GT28 (1): CK810_05245 (MurG) [ATA09672.1]
GT30 (1): CK810_12810 [ATA11090.1]
GT32 (1): CK810_06775 (fragment) [ATA09921.1]
GT51 (4): CK810_07860 [ATA10084.1]; CK810_03515 [ATA09390.1]; CK810_09485 [ATA10359.1]; CK810_00895 [ATA08964.1]
GT84+GH189+GH94 (1): CK810_00925 [ATA08969.1]
GT119 (1): CK810_05240 (FtsW) [ATA09671.1]
GTnc (1): CK810_07500 [ATA10031.1]
CE4 (1): CK810_10655 [ATA10543.1]
CE11 (1): CK810_05280 [ATA09678.1]
CBM50 (1): CK810_10210 [ATA10472.1]